NAD(+) biosynthesis in Citrus x clementina

Class: Cofactor biosynthesis. Proteins placed by automatic annotation (unreviewed entries).

Sub-pathway: iminoaspartate from L-aspartate (oxidase route)
Step 1 of 1: L-aspartate oxidase (EC 1.4.3.16). Genes: CICLE_v10014558mg (V4U6N2)
  L-aspartate + O2 = iminosuccinate + H2O2 [RHEA:25876]

Sub-pathway: nicotinate D-ribonucleotide from nicotinate
Step 1 of 1: nicotinate phosphoribosyltransferase (EC 6.3.4.21). Genes: CICLE_v10025298mg (V4SF31)
  5-phospho-alpha-D-ribose 1-diphosphate + nicotinate + ATP + H2O = nicotinate beta-D-ribonucleotide + ADP + phosphate + diphosphate [RHEA:36163]

Sub-pathway: quinolinate from iminoaspartate
Step 1 of 1: quinolinate synthase (EC 2.5.1.72). Genes: CICLE_v10019026mg (V4TNG2)
  iminosuccinate + dihydroxyacetone phosphate = quinolinate + phosphate + 2 H2O + H(+) [RHEA:25888]

Sub-pathway: nicotinate D-ribonucleotide from quinolinate
Step 1 of 1: nicotinate-nucleotide diphosphorylase (carboxylating) (EC 2.4.2.19). Genes: CICLE_v10018157mg (V4U6E2)
  nicotinate beta-D-ribonucleotide + CO2 + diphosphate = quinolinate + 5-phospho-alpha-D-ribose 1-diphosphate + 2 H(+) [RHEA:12733]

Sub-pathway: deamido-NAD(+) from nicotinate D-ribonucleotide
Step 1 of 1: nicotinate-nucleotide adenylyltransferase (EC 2.7.7.18); nicotinamide-nucleotide adenylyltransferase (EC 2.7.7.1). Genes: CICLE_v10009329mg (V4WGN9)
  nicotinate beta-D-ribonucleotide + ATP + H(+) = deamido-NAD(+) + diphosphate [RHEA:22860]
  beta-nicotinamide D-ribonucleotide + ATP + H(+) = diphosphate + NAD(+) [RHEA:21360]

Sub-pathway: NAD(+) from deamido-NAD(+) (L-Gln route)
Step 1 of 1: NAD(+) synthase (glutamine-hydrolyzing) (EC 6.3.5.1). Genes: CICLE_v10024991mg (V4S1N3), CICLE_v10019024mg (V4TGP0)
  deamido-NAD(+) + L-glutamine + ATP + H2O = L-glutamate + AMP + diphosphate + NAD(+) + H(+) [RHEA:24384]
